Nitrogen metabolism - Ferrovibrio terrae
KEGG pathway fer00910
Organism: Ferrovibrio terrae (Prokaryotes > Bacteria > Alphaproteobacteria > Ferrovibrio)
Projected from a reference pathway through KEGG orthologs, so not all of it need apply to this organism.
Class: Metabolism > Energy metabolism

[Assimilatory nitrate reduction, nitrate => ammonia (module M00531, complete in this genome)]
Step 1: Nitrate <=> Nitrite. Nitrite + Acceptor + H2O <=> Nitrate + Reduced acceptor (R00798, EC 1.7.99.-). Catalysed by assimilatory nitrate reductase catalytic subunit: FNB15_19455.
Step 2: Nitrite => Ammonia. Ammonia + 3 NAD+ + 2 H2O <=> Nitrite + 3 NADH + 3 H+ (R00787, EC 1.7.1.4). Catalysed by nitrite reductase [NAD(P)H] small subunit: nirD (FNB15_19460); nitrite reductase [NAD(P)H] large subunit: FNB15_19465. Alternatively: Ammonia + 3 NADP+ + 2 H2O <=> Nitrite + 3 NADPH + 3 H+ (R00789, EC 1.7.1.4). Catalysed by nitrite reductase [NAD(P)H] small subunit: nirD; nitrite reductase [NAD(P)H] large subunit: FNB15_19465.

[Further reactions]
* Ammonia => L-Glutamine. ATP + L-Glutamate + Ammonia <=> ADP + Orthophosphate + L-Glutamine (R00253, EC 6.3.1.2). Catalysed by glutamine synthetase: glnA (FNB15_18390), FNB15_03330, FNB15_09010.
* L-Glutamate <=> Ammonia. L-Glutamate + NADP+ + H2O <=> 2-Oxoglutarate + Ammonia + NADPH + H+ (R00248, EC 1.4.1.13). Catalysed by glutamate synthase (NADPH) small chain: FNB15_07060.
* L-Glutamine => L-Glutamate. 2 L-Glutamate + NADP+ <=> L-Glutamine + 2-Oxoglutarate + NADPH + H+ (R00114, EC 1.4.1.13). Catalysed by glutamate synthase (NADPH) small chain: FNB15_07060.
* CO2 => HCO3-. HCO3- + H+ <=> CO2 + H2O (R10092, EC 4.2.1.1). Catalysed by carbonic anhydrase: FNB15_12710.
* HCO3- + Cyanate => Carbamate. Cyanate + H+ + HCO3- <=> CO2 + Carbamate (R03546, EC 4.2.1.104). Catalysed by cyanate lyase: cynS (FNB15_07970).
* 2-Nitropropane => Nitrite. Ethylnitronate + Oxygen + Reduced FMN <=> Acetaldehyde + Nitrite + FMN + H2O (R00025, EC 1.13.12.16). Catalysed by nitronate monooxygenase: FNB15_01295, FNB15_03490, FNB15_13415.

[Other genes on the map]
* FNB15_19485: ABC transporter substrate-binding protein [K15576]
* FNB15_07955: ABC transporter substrate-binding protein [K15576]
* ntrB (FNB15_19480): nitrate ABC transporter permease [K15577]
* ntrB (FNB15_07960): nitrate ABC transporter permease [K15577]
* FNB15_19470: ABC transporter ATP-binding protein [K15578; EC 7.3.2.4]
* FNB15_07965: ABC transporter ATP-binding protein [K15578; EC 7.3.2.4]

[Modules complete in this genome]
* Assimilatory nitrate reduction, nitrate => ammonia (M00531)
